Nitrotoluene degradation in Burkholderia ambifaria (strain MC40-6)
Subsystem of Path2Models BMID000000141403, a genome-scale metabolic model of Burkholderia ambifaria (strain MC40-6). It holds 3 reactions and 2 genes.
The model assigns no subsystems; reactions are grouped by the KEGG pathway of their KEGG reaction, so a group may be only a fragment of its pathway. Arrows are two-way because the pipeline did not curate directions.

1. R08042, EC 1.-.-.-
   H2O + 2-hydroxylamino-4,6-dinitrotoluene + 2 NAD(+) <=> 2 H(+) + 2 NADH(2-) + 2,4,6-trinitrotoluene  (intracellular)
   Genes: BamMC406_5271 or BamMC406_5299

2. R08017, EC 1.-.-.-
   2 H(+) + 2 NADH(2-) + 2,4,6-trinitrotoluene <=> 4-hydroxylamino-2,6-dinitrotoluene + H2O + 2 NAD(+)  (intracellular)
   Genes: BamMC406_5271 or BamMC406_5299

3. R08014, EC 1.-.-.-, 1.7.1.-
   2 H(+) + 2,4,6-trinitrotoluene + 2 NADPH <=> 4-hydroxylamino-2,6-dinitrotoluene + H2O + 2 NADP(+)  (intracellular)
   Genes: BamMC406_5271 or BamMC406_5299